Organism: Spirodela polyrhiza
Source: MapMan bin assignment (PLAZA 5.0)

Genes assigned to this bin (1):
- Spipo14G0040900

MapMan bin: RNA biosynthesis > RNA polymerase II-dependent transcription > transcription co-activation > MEDIATOR complex > other components > component MED25
Identifier: 15.3.4.4.5.1
Parent bin: RNA biosynthesis > RNA polymerase II-dependent transcription > transcription co-activation > MEDIATOR complex > other components
